Organism: Lipotes vexillifer. Proteins placed by automatic annotation (unreviewed entries).

Member: phosphoenolpyruvate carboxykinase (GTP) (EC 4.1.1.32). Genes: PCK2 (A0A340WLE8), PCK1 (A0A340WRC0)
  oxaloacetate + GTP = phosphoenolpyruvate + GDP + CO2 [RHEA:10388]
  L-seryl-[protein] + GTP = O-phospho-L-seryl-[protein] + GDP + H(+) [RHEA:64020]
Member: fructose-bisphosphatase (EC 3.1.3.11). Genes: FBP1 (A0A340WI04)
  beta-D-fructose 1,6-bisphosphate + H2O = beta-D-fructose 6-phosphate + phosphate [RHEA:11064]
Member: glucose-6-phosphatase (EC 3.1.3.9). Genes: G6PC1 (A0A340WS98), G6PC2 (A0A340WYF7)
  D-glucose 6-phosphate + H2O = D-glucose + phosphate [RHEA:16689]
Member: triose-phosphate isomerase (EC 5.3.1.1); methylglyoxal synthase (EC 4.2.3.3). Genes: TPI1 (A0A340YAH5)
  D-glyceraldehyde 3-phosphate = dihydroxyacetone phosphate [RHEA:18585]
  dihydroxyacetone phosphate = methylglyoxal + phosphate [RHEA:17937]
Member: pyruvate carboxylase (EC 6.4.1.1). Genes: PC (A0A340XKP5)
  hydrogencarbonate + pyruvate + ATP = oxaloacetate + ADP + phosphate + H(+) [RHEA:20844]
Other members. Genes: G6PC3 (A0A340X1G7)

Pathway: gluconeogenesis (carbohydrate biosynthesis) in Lipotes vexillifer.
